Organism: Streptomyces gilvosporeus. Proteins placed by automatic annotation (unreviewed entries).

Sub-pathway: iminoaspartate from L-aspartate (oxidase route)
Step 1 of 1: L-aspartate oxidase (EC 1.4.3.16). Genes: B1H19_23575 (A0A1V0TUX0)
  L-aspartate + O2 = iminosuccinate + H2O2 [RHEA:25876]

Sub-pathway: nicotinate D-ribonucleotide from nicotinate
Step 1 of 1: nicotinate phosphoribosyltransferase (EC 6.3.4.21). Genes: B1H19_03555 (A0A1V0TL34), B1H19_16165 (A0A1V0TRW0)
  5-phospho-alpha-D-ribose 1-diphosphate + nicotinate + ATP + H2O = nicotinate beta-D-ribonucleotide + ADP + phosphate + diphosphate [RHEA:36163]

Sub-pathway: quinolinate from L-kynurenine
Step 2 of 3: kynureninase (EC 3.7.1.3). Genes: kynU (B1H19_20180, A0A1V0TTL6)
  3-hydroxy-L-kynurenine + H2O = 3-hydroxyanthranilate + L-alanine + H(+) [RHEA:25143]
  L-kynurenine + H2O = anthranilate + L-alanine + H(+) [RHEA:16813]

Sub-pathway: quinolinate from iminoaspartate
Step 1 of 1: quinolinate synthase (EC 2.5.1.72). Genes: nadA (B1H19_12705, A0A1V0TPU3)
  iminosuccinate + dihydroxyacetone phosphate = quinolinate + phosphate + 2 H2O + H(+) [RHEA:25888]

Sub-pathway: nicotinate D-ribonucleotide from quinolinate
Step 1 of 1: nicotinate-nucleotide diphosphorylase (carboxylating) (EC 2.4.2.19). Genes: B1H19_23580 (A0A1V0TUX1)
  nicotinate beta-D-ribonucleotide + CO2 + diphosphate = quinolinate + 5-phospho-alpha-D-ribose 1-diphosphate + 2 H(+) [RHEA:12733]

Sub-pathway: deamido-NAD(+) from nicotinate D-ribonucleotide
Step 1 of 1: nicotinate-nucleotide adenylyltransferase (EC 2.7.7.18). Genes: nadD (B1H19_14890, A0A1V0TQX8)
  nicotinate beta-D-ribonucleotide + ATP + H(+) = deamido-NAD(+) + diphosphate [RHEA:22860]

Sub-pathway: NAD(+) from deamido-NAD(+) (L-Gln route)
Step 1 of 1: NAD(+) synthase (glutamine-hydrolyzing) (EC 6.3.5.1). Genes: nadE (B1H19_13115, A0A1V0TQ06)
  deamido-NAD(+) + L-glutamine + ATP + H2O = L-glutamate + AMP + diphosphate + NAD(+) + H(+) [RHEA:24384]

Sub-pathway: NAD(+) from deamido-NAD(+) (ammonia route)
Step 1 of 1: NAD(+) synthase (EC 6.3.1.5). Genes: nadE (B1H19_27905, A0A1V0TX08)
  deamido-NAD(+) + NH4(+) + ATP = AMP + diphosphate + NAD(+) + H(+) [RHEA:21188]

Pathway: NAD(+) biosynthesis (cofactor biosynthesis) in Streptomyces gilvosporeus.
